One subsystem of EMBL GEMs Lactobacillus gallinarum HFD4, a genome-scale metabolic model of Lactobacillus gallinarum HFD4: 22 reactions and 8 genes.
The model file names no subsystems; reactions are grouped by the subsystem or pathway that their identifiers have in BiGG, VMH, KEGG or MetaCyc, so a group may be only a fragment of its pathway.

- Acetyl-CoA + L-Homoserine <=> CoA + O Acetyl L homoserine in the cytosol. Homoserine O trans acetylase (EC 2.3.1.31), encoded by WP_082990768.1.
- Hydrogen sulfide + O Acetyl L homoserine => Acetate + H+ + L-Homocysteine in the cytosol. O acetylhomoserine  thiol  lyase (EC 2.5.1.49), encoded by WP_060471594.1.
- S-Adenosyl-L-homocysteine + H2O <=> Adenosine + L-Homocysteine in the cytosol. Adenosylhomocysteinase (EC 3.3.1.1), no gene assigned.
- L-Homocysteine + S-Methyl-L-methionine => H+ + 2 L-Methionine in the cytosol. Homocysteine Methyltransferase (EC 2.1.1.10), no gene assigned.
- ATP + H2O + L-Methionine => S-Adenosyl-L-methionine + Phosphate + Diphosphate in the cytosol. Methionine adenosyltransferase (EC 2.5.1.6), encoded by WP_060471038.1.
- S-Adenosyl-L-methionine + Cytosine <=> S-Adenosyl-L-homocysteine + H+ + 5-Methylcytosine in the cytosol. Cytosine 5 methyltransferase (EC 2.1.1.37), no gene assigned.
- S-Adenosyl-L-homocysteine + H2O => Adenine + S-Ribosyl-L-homocysteine in the cytosol. S-adenosylhomocysteine nucleosidase (EC 3.2.2.9), encoded by WP_060471925.1.
- S-Ribosyl-L-homocysteine => 4,5-dihydroxy-2,3-pentanedione + L-Homocysteine in the cytosol. S-ribosylhomocysteine cleavage enzyme (EC 4.4.1.21), encoded by WP_060472470.1.
- 4,5-dihydroxy-2,3-pentanedione => (2R,4S)-2-methyl-2,4-dihydroxydihydrofuran-3-one in the cytosol. 4,5-dihydroxy-2,3-pentanedione cyclization (spontaneous), spontaneous (no gene).
- H2O + (2R,4S)-2-methyl-2,4-dihydroxydihydrofuran-3-one => (2R,4S)-2-methyl-2,3,3,4-tetrahydroxytetrahydrofuran in the cytosol. (2R,4S)-2-methyl-2,3,3,4-tetrahydroxytetrahydrofuran synthesis (spontaneous), spontaneous (no gene).
- 5-Methyltetrahydrofolate + L-Homocysteine => H+ + L-Methionine + 5,6,7,8-Tetrahydrofolate in the cytosol. Methionine synthase (EC 2.1.1.13), encoded by WP_060471617.1 or WP_060472469.1.
- Hydrogen peroxide + L-Methionine => H2O + L-Methionine Sulfoxide in the cytosol. Methionine oxidation (spontaneous), spontaneous (no gene).
- L-Methionine Sulfoxide + Reduced thioredoxin => H2O + L-Methionine + Oxidized thioredoxin in the cytosol. L-methionine-S-oxide reductase (EC 1.8.4.14), encoded by WP_057731193.1.
- Hydrogen peroxide + L-Methionine => H2O + L-methionine-R-sulfoxide in the cytosol. Methionine oxidation 2 (spontaneous), spontaneous (no gene).
- L-methionine-R-sulfoxide + Reduced thioredoxin => H2O + L-Methionine + Oxidized thioredoxin in the cytosol. L-methionine-R-sulfoxide reductase (EC 1.8.4.14), encoded by WP_057731193.1.
- 5-Methyltetrahydrofolate + L-Homocysteine => L-Methionine + 5,6,7,8-Tetrahydrofolate in the cytosol. METS (EC 2.1.1.13), encoded by WP_060471617.1.
- L-Cysteine + O Acetyl L homoserine => Acetate + L-Cystathionine + H+ in the cytosol. Metb1 (EC 2.5.1.48), encoded by WP_060471594.1.
- L-Cystathionine + H2O => 2-Oxobutanoate + L-Cysteine + Ammonium in the cytosol. Cystathionine g lyase (EC 4.4.1.1), encoded by WP_060471594.1.
- L-Cysteine + O-Succinyl-L-homoserine => L-Cystathionine + H+ + Succinate in the cytosol. O-succinylhomoserine lyase (L-cysteine) (EC 2.5.1.48), encoded by WP_060471594.1.
- L-Homoserine + Succinyl-CoA => CoA + O-Succinyl-L-homoserine in the cytosol. Homoserine O-succinyltransferase (EC 2.3.1.46), encoded by WP_082990768.1.
- Hydrogen sulfide + O-Succinyl-L-homoserine => H+ + L-Homocysteine + Succinate in the cytosol. O-succinylhomoserine lyase (H2S) (EC 2.5.1.48), encoded by WP_060471594.1.
- H2O + O-Succinyl-L-homoserine => 2-Oxobutanoate + H+ + Ammonium + Succinate in the cytosol. O succinylhomoserine lyase  elimination   reversible (EC 4.2.99.9), encoded by WP_060471594.1.

Subsystem: Methionine Metabolism